DNA replication - Streptomyces peucetius subsp. caesius
KEGG pathway speu03030
Organism: Streptomyces peucetius subsp. caesius (Prokaryotes > Bacteria > Actinomycetota > Streptomyces)
The steps and any description are KEGG's general ones. This genome's genes are matched to them by orthology.
Class: Genetic Information Processing > Replication and repair

A complex network of interacting proteins and enzymes is required for DNA replication. Generally, DNA replication follows a multistep enzymatic pathway. At the DNA replication fork, a DNA helicase (DnaB or MCM complex) precedes the DNA synthetic machinery and unwinds the duplex parental DNA in cooperation with the SSB or RPA. On the leading strand, replication occurs continuously in a 5 to 3 direction, whereas on the lagging strand, DNA replication occurs discontinuously by synthesis and joining of short Okazaki fragments. In prokaryotes, the leading strand replication apparatus consists of a DNA polymerase (pol III core), a sliding clamp (beta), and a clamp loader (gamma delta complex). The DNA primase (DnaG) is needed to form RNA primers. Normally, during replication of the lagging-strand DNA template, an RNA primer is removed either by an RNase H or by the 5 to 3 exonuclease activity of DNA pol I, and the DNA ligase joins the Okazaki fragments. In eukaryotes, three DNA polymerases (alpha, delta, and epsilon) have been identified. DNA primase forms a permanent complex with DNA polymerase alpha. PCNA and RFC function as a clamp and a clamp loader. FEN 1 and RNase H1 remove the RNA from the Okazaki fragments and DNA ligase I joins the DNA.

Genes
* CGZ69_06140: DNA polymerase III subunit epsilon [K02342; EC 2.7.7.7]
* CGZ69_07835: DNA polymerase III subunit epsilon [K02342; EC 2.7.7.7]
* CGZ69_29285: DNA polymerase III subunit epsilon [K02342; EC 2.7.7.7]
* CGZ69_08875: DNA polymerase III subunit alpha [K02337; EC 2.7.7.7]
* CGZ69_17240: hypothetical protein [K02343; EC 2.7.7.7]
* holB (CGZ69_19615): DNA polymerase III subunit delta' [K02341; EC 2.7.7.7]
* holA (CGZ69_11590): DNA polymerase III subunit delta [K02340; EC 2.7.7.7]
* CGZ69_17955: DNA polymerase III subunit beta [K02338; EC 2.7.7.7]
* CGZ69_33495: DNA polymerase III subunit beta [K02338; EC 2.7.7.7]
* CGZ69_11220: DNA primase [K02316; EC 2.7.7.101]
* CGZ69_12275: single-stranded DNA-binding protein [K03111]
* CGZ69_17800: single-stranded DNA-binding protein [K03111]
* CGZ69_24575: single-stranded DNA-binding protein [K03111]
* CGZ69_33695: ribonuclease HI [K03469; EC 3.1.26.4]
* CGZ69_10300: bifunctional RNase H/acid phosphatase [K22316; EC 3.1.26.4, 3.1.3.73]
* CGZ69_27290: ribonuclease HII [K03470; EC 3.1.26.4]
* CGZ69_08555: DNA polymerase I [K02335; EC 2.7.7.7]
* CGZ69_25480: DNA ligase (NAD(+)) LigA [K01972; EC 6.5.1.2]
